Organism: Chlamydomonas reinhardtii
Source: MapMan bin assignment (PLAZA 5.0)

Genes assigned to this bin (1):
- CHLRE_03g185550v5 (uncharacterized protein)

MapMan bin: Photosynthesis > calvin cycle > sedoheptulose-1,7-bisphosphatase
Identifier: 1.2.8
Parent bin: Photosynthesis > calvin cycle
